Organism: Streptomyces violaceusniger Tu 4113. Proteins placed by automatic annotation (unreviewed entries).

Other members. Genes: Strvi_6829 (G2NVW4), Strvi_0489 (G2P9X6)

Pathway: glycosylphosphatidylinositol-anchor biosynthesis (glycolipid biosynthesis) in Streptomyces violaceusniger Tu 4113.
